Streptococcus thermophilus CBC-S77: enzymatic reactions outside pathways, EC 1.7

Source: Streptococcus_thermophilus_CBC_S77_PGDB

Reactions:
- a C-nitro compound + 2 NAD(P)H + 2 H+ => a hydroxylamino group-containing compound + 2 NAD(P)+ + H2O (EC 1.7.1; RXN-13853)
   enzyme: Putative NAD(P)H nitroreductase YodC, encoded by yodC (NDNNOAAD_00976)
